Organism: Mycobacterium botniense. Proteins placed by automatic annotation (unreviewed entries).

Member. Genes: pgsA (MBOT_35960, A0A7I9Y2E6)
  a CDP-1,2-diacyl-sn-glycerol + 1D-myo-inositol 3-phosphate = a 1,2-diacyl-sn-glycero-3-phospho-(1D-myo-inositol-3-phosphate) + CMP + H(+) [RHEA:60504]
  1,2-di-(9Z-octadecenoyl)-sn-glycero-3-cytidine-5'-diphosphate + 1D-myo-inositol 3-phosphate = 1,2-di-(9Z-octadecenoyl)-sn-glycero-3-phospho-(1D-myo-inositol-3-phosphate) + CMP + H(+) [RHEA:61216]

Pathway: phosphatidylinositol phosphate biosynthesis (phospholipid metabolism) in Mycobacterium botniense.
